Phytohormone action > gibberellin > biosynthesis
Elaeis guineensis, MapMan bin assignment (PLAZA 5.0)

Identifier: 11.6.1
Parent bin: Phytohormone action > gibberellin
Child terms with annotated genes: Phytohormone action > gibberellin > biosynthesis > ent-copalyl diphosphate synthase (1); Phytohormone action > gibberellin > biosynthesis > ent-kaurene synthase (4); Phytohormone action > gibberellin > biosynthesis > ent-kaurene oxidase (2); Phytohormone action > gibberellin > biosynthesis > gibberellin 20-oxidase (1)

Phytohormone action > gibberellin > biosynthesis > ent-copalyl diphosphate synthase (1):
p5.00_sc00163_p0001

Phytohormone action > gibberellin > biosynthesis > ent-kaurene synthase (4):
- p5.00_sc00010_p0157
- p5.00_sc00010_p0156
- p5.00_sc00010_p0159
- p5.00_sc00010_p0158

Phytohormone action > gibberellin > biosynthesis > ent-kaurene oxidase (2):
p5.00_sc00013_p0132 p5.00_sc00014_p0006

Phytohormone action > gibberellin > biosynthesis > gibberellin 20-oxidase (1):
p5.00_sc00045_p0129
